Tetrahydrofolate biosynthesis in Salmo trutta

Class: Cofactor biosynthesis. Proteins placed by automatic annotation (unreviewed entries).

Sub-pathway: 5,6,7,8-tetrahydrofolate from 7,8-dihydrofolate
Step 1 of 1: dihydrofolate reductase (EC 1.5.1.3). Genes: zgc:153031 (A0A674F1H3)
  (6S)-5,6,7,8-tetrahydrofolate + NADP(+) = 7,8-dihydrofolate + NADPH + H(+) [RHEA:15009]
